Organism: Neobacillus bataviensis. Proteins placed by automatic annotation (unreviewed entries).

Sub-pathway: L-serine from 3-phospho-D-glycerate
Step 1 of 3: phosphoglycerate dehydrogenase (EC 1.1.1.95); 2-oxoglutarate reductase (EC 1.1.1.399). Genes: FB550_10824 (A0A561D5X9), FB550_103349 (A0A561DP84)
  (2R)-3-phosphoglycerate + NAD(+) = 3-phosphooxypyruvate + NADH + H(+) [RHEA:12641]
  (R)-2-hydroxyglutarate + NAD(+) = 2-oxoglutarate + NADH + H(+) [RHEA:49612]
Step 2 of 3: phosphoserine transaminase (EC 2.6.1.52). Genes: serC (FB550_12849, A0A561CDH1)
  O-phospho-L-serine + 2-oxoglutarate = 3-phosphooxypyruvate + L-glutamate [RHEA:14329]
  4-(phosphooxy)-L-threonine + 2-oxoglutarate = (R)-3-hydroxy-2-oxo-4-phosphooxybutanoate + L-glutamate [RHEA:16573]

Pathway: L-serine biosynthesis (amino-acid biosynthesis) in Neobacillus bataviensis.
